Receptor: SLITRK2
Organism: Callithrix jacchus

Ligands in cell-cell communication lists:
PTPRD: listed by ConnectomeDB2025; inferred from the human pair; PMID 23345436, 25989451
PTPRS: listed by ConnectomeDB2025; inferred from the human pair; PMID 23345436